[NiFe] hydrogenase maturation in Streptomyces fodineus

Class: Protein modification. Proteins placed by automatic annotation (unreviewed entries).

Member. Genes: BFF78_40030 (A0A1D7YLP3)
  C-terminal L-cysteinyl-[HypE protein] + carbamoyl phosphate + ATP + H2O = C-terminal S-carboxamide-L-cysteinyl-[HypE protein] + AMP + phosphate + diphosphate + H(+) [RHEA:55636]
